[NiFe] hydrogenase maturation in Marinobacterium mangrovicola

Class: Protein modification. Proteins placed by automatic annotation (unreviewed entries).

Member. Genes: CLV83_0385 (A0A4R1GMJ4)
  C-terminal L-cysteinyl-[HypE protein] + carbamoyl phosphate + ATP + H2O = C-terminal S-carboxamide-L-cysteinyl-[HypE protein] + AMP + phosphate + diphosphate + H(+) [RHEA:55636]
